# Protein translocation > peroxisome > importomer translocation system > receptor polyubiquitination system

Organism: Anthoceros agrestis
Source: MapMan bin assignment (PLAZA 5.0)

Protein translocation > peroxisome > importomer translocation system > receptor polyubiquitination system > component Pex2 (1):
- AagrBONN_evm.TU.Sc2ySwM_228.2361

Protein translocation > peroxisome > importomer translocation system > receptor polyubiquitination system > component Pex10 (1):
AagrBONN_evm.TU.Sc2ySwM_117.3066

Identifier: 23.4.1.4
Parent bin: Protein translocation > peroxisome > importomer translocation system
Child terms with annotated genes: Protein translocation > peroxisome > importomer translocation system > receptor polyubiquitination system > component Pex2 (1); Protein translocation > peroxisome > importomer translocation system > receptor polyubiquitination system > component Pex10 (1)
